Pyridoxal 5'-phosphate salvage in Tichodroma muraria

Class: Cofactor metabolism. Proteins placed by automatic annotation (unreviewed entries).

Sub-pathway: pyridoxal 5'-phosphate from pyridoxal
Step 1 of 1: pyridoxal kinase (EC 2.7.1.35). Genes: Pdxk (TICMUR_R02189, A0A850ZNZ0)
  pyridoxal + ATP = pyridoxal 5'-phosphate + ADP + H(+) [RHEA:10224]
  pyridoxamine + ATP = pyridoxamine 5'-phosphate + ADP + H(+) [RHEA:25104]
  pyridoxine + ATP = pyridoxine 5'-phosphate + ADP + H(+) [RHEA:25108]

Sub-pathway: pyridoxal 5'-phosphate from pyridoxine 5'-phosphate
Step 1 of 1: pyridoxal 5'-phosphate synthase (EC 1.4.3.5). Genes: Pnpo (TICMUR_R05223, A0A850ZNM8)
  pyridoxine 5'-phosphate + O2 = pyridoxal 5'-phosphate + H2O2 [RHEA:15149]
  pyridoxamine 5'-phosphate + O2 + H2O = pyridoxal 5'-phosphate + H2O2 + NH4(+) [RHEA:15817]
